Organism: Candidatus Fukatsuia symbiotica. Proteins placed by automatic annotation (unreviewed entries).

Member: glycine hydroxymethyltransferase (EC 2.1.2.1). Genes: glyA (CCS41_04890, A0A2U8I4A0)
  (6R)-5,10-methylene-5,6,7,8-tetrahydrofolate + glycine + H2O = (6S)-5,6,7,8-tetrahydrofolate + L-serine [RHEA:15481]
Member: methenyltetrahydrofolate cyclohydrolase (EC 3.5.4.9); methylenetetrahydrofolate dehydrogenase (NADP(+)) (EC 1.5.1.5). Genes: folD (CCS41_02440, A0A2U8I3B9)
  (6R)-5,10-methenyltetrahydrofolate + H2O = (6R)-10-formyltetrahydrofolate + H(+) [RHEA:23700]
  (6R)-5,10-methylene-5,6,7,8-tetrahydrofolate + NADP(+) = (6R)-5,10-methenyltetrahydrofolate + NADPH [RHEA:22812]

Pathway: tetrahydrofolate interconversion (one-carbon metabolism) in Candidatus Fukatsuia symbiotica.
